Organism: Planktotalea frisia. Proteins placed by automatic annotation (unreviewed entries).

Other members. Genes: lspA_2 (PFRI_10790, A0A1L9NZ30), lspA_3 (PFRI_12460, A0A1L9NZJ9), lspA_1 (PFRI_09110, A0A1L9P023)

Pathway: lipoprotein biosynthesis (signal peptide cleavage) (protein modification) in Planktotalea frisia.
